Protein glycosylation in Steatornis caripensis

Class: Protein modification. Proteins placed by automatic annotation (unreviewed entries).

Member: alpha-1,3-mannosyl-glycoprotein 2-beta-N-acetylglucosaminyltransferase (EC 2.4.1.101). Genes: Mgat1 (STECAR_R15159, A0A7K6WA36)
  N(4)-(alpha-D-Man-(1->3)-[alpha-D-Man-(1->3)-[alpha-D-Man-(1->6)]-alpha-D-Man-(1->6)]-beta-D-Man-(1->4)-beta-D-GlcNAc-(1->4)-beta-D-GlcNAc)-L-asparaginyl-[protein] (N-glucan mannose isomer 5A1,2) + UDP-N-acetyl-alpha-D-glucosamine = N(4)-{beta-D-GlcNAc-(1->2)-alpha-D-Man-(1->3)-[alpha-D-Man-(1->3)-[alpha-D-Man-(1->6)]-alpha-D-Man-(1->6)]-beta-D-Man-(1->4)-beta-D-GlcNAc-(1->4)-beta-D-GlcNAc}-L-asparaginyl-[protein] + UDP + H(+) [RHEA:11456]
Member: alpha-1,6-mannosyl-glycoprotein 2-beta-N-acetylglucosaminyltransferase (EC 2.4.1.143). Genes: Mgat2 (STECAR_R15148, A0A7K6WQI5)
  an N(4)-{beta-D-GlcNAc-(1->2)-alpha-D-Man-(1->3)-[alpha-D-Man-(1->6)]-beta-D-Man-(1->4)-beta-D-GlcNAc-(1->4)-beta-D-GlcNAc}-L-asparaginyl-[protein] + UDP-N-acetyl-alpha-D-glucosamine = N(4)-{beta-D-GlcNAc-(1->2)-alpha-D-Man-(1->3)-[beta-D-GlcNAc-(1->2)-alpha-D-Man-(1->6)]-beta-D-Man-(1->4)-beta-D-GlcNAc-(1->4)-beta-D-GlcNAc}-L-asparaginyl-[protein] + UDP + H(+) [RHEA:12941]
Member: glycoprotein 6-alpha-L-fucosyltransferase (EC 2.4.1.68). Genes: Fut8 (STECAR_R01326, A0A7K6WHJ3)
  N(4)-{beta-D-GlcNAc-(1->2)-alpha-D-Man-(1->3)-[beta-D-GlcNAc-(1->2)-alpha-D-Man-(1->6)]-beta-D-Man-(1->4)-beta-D-GlcNAc-(1->4)-beta-D-GlcNAc}-L-asparaginyl-[protein] + GDP-beta-L-fucose = an N(4)-{beta-D-GlcNAc-(1->2)-alpha-D-Man-(1->3)-[beta-D-GlcNAc-(1->2)-alpha-D-Man-(1->6)]-beta-D-Man-(1->4)-beta-D-GlcNAc-(1->4)-[alpha-L-Fuc-(1->6)]-beta-D-GlcNAc}-L-asparaginyl-[protein] + GDP + H(+) [RHEA:12985]
Member: UDP-N-acetylglucosamine--dolichyl-phosphate N-acetylglucosaminephosphotransferase (EC 2.7.8.15). Genes: Dpagt1 (STECAR_R10423, A0A7K6WNZ9)
  a di-trans,poly-cis-dolichyl phosphate + UDP-N-acetyl-alpha-D-glucosamine = an N-acetyl-alpha-D-glucosaminyl-diphospho-di-trans,poly-cis-dolichol + UMP [RHEA:13289]
Member: dolichyldiphosphatase (EC 3.6.1.43). Genes: Dolpp1 (STECAR_R07031, A0A7K6W7B8)
  a di-trans,poly-cis-dolichyl diphosphate + H2O = a di-trans,poly-cis-dolichyl phosphate + phosphate + H(+) [RHEA:14385]
Member: xylosylprotein 4-beta-galactosyltransferase (EC 2.4.1.133). Genes: B4galt7 (STECAR_R07766, A0A7K6WQT3)
  3-O-(beta-D-xylosyl)-L-seryl-[protein] + UDP-alpha-D-galactose = 3-O-(beta-D-galactosyl-(1->4)-beta-D-xylosyl)-L-seryl-[protein] + UDP + H(+) [RHEA:15297]
Member: N-acetylgalactosaminide beta-1,3-galactosyltransferase (EC 2.4.1.122). Genes: C1galt1 (STECAR_R07099, A0A7K6WVM6)
  an N-acetyl-alpha-D-galactosaminyl derivative + UDP-alpha-D-galactose = a beta-D-galactosyl-(1->3)-N-acetyl-alpha-D-galactosaminyl derivative + UDP + H(+) [RHEA:15621]
Member: alpha-1,6-mannosyl-glycoprotein 6-beta-N-acetylglucosaminyltransferase (EC 2.4.1.155). Genes: Mgat5b (STECAR_R01023, A0A7K6VZX7), Mgat5 (STECAR_R13146, A0A7K6WQV7)
  N(4)-{beta-D-GlcNAc-(1->2)-[beta-D-GlcNAc-(1->4)]-alpha-D-Man-(1->3)-[beta-D-GlcNAc-(1->2)-alpha-D-Man-(1->6)]-beta-D-Man-(1->4)-beta-D-GlcNAc-(1->4)-beta-D-GlcNAc}-L-asparaginyl-[protein] + UDP-N-acetyl-alpha-D-glucosamine = N(4)-{beta-D-GlcNAc-(1->2)-[beta-D-GlcNAc-(1->4)]-alpha-D-Man-(1->3)-[beta-D-GlcNAc-(1->2)-[beta-D-GlcNAc-(1->6)]-alpha-D-Man-(1->6)]-beta-D-Man-(1->4)-beta-D-GlcNAc-(1->4)-beta-D-GlcNAc}-L-asparaginyl-[protein] + UDP + H(+) [RHEA:16921]
Member: N-acetyllactosamine synthase (EC 2.4.1.90). Genes: B4galt1 (STECAR_R09666, A0A7K6VYT0), B4galt4 (STECAR_R09857, A0A7K6W1M7), B4galt2 (STECAR_R00207, A0A7K6WM21)
  N-acetyl-D-glucosamine + UDP-alpha-D-galactose = beta-D-galactosyl-(1->4)-N-acetyl-D-glucosamine + UDP + H(+) [RHEA:17745]
Member: dolichyl-phosphate beta-D-mannosyltransferase (EC 2.4.1.83). Genes: Dpm1 (STECAR_R00899, A0A7K6W3W9)
  a di-trans,poly-cis-dolichyl phosphate + GDP-alpha-D-mannose = a di-trans,poly-cis-dolichyl beta-D-mannosyl phosphate + GDP [RHEA:21184]
Member: dolichyl-diphosphooligosaccharide--protein glycotransferase (EC 2.4.99.18). Genes: Stt3b (STECAR_R06980, A0A7K6W9L9), Stt3a (STECAR_R12784, A0A7K6WQV1)
  a di-trans,poly-cis-dolichyl diphosphooligosaccharide + L-asparaginyl-[protein] = N(4)-(oligosaccharide-(1->4)-N-acetyl-beta-D-glucosaminyl-(1->4)-N-acetyl-beta-D-glucosaminyl)-L-asparaginyl-[protein] + a di-trans,poly-cis-dolichyl diphosphate + H(+) [RHEA:22980]
Member: galactosylgalactosylxylosylprotein 3-beta-glucuronosyltransferase (EC 2.4.1.135). Genes: B3gat1_0 (STECAR_R14129, A0A7K6W1K7), B3gat1_1 (STECAR_R05095, A0A7K6W5B1), B3gat2 (STECAR_R06950, A0A7K6WWU2)
  3-O-(beta-D-galactosyl-(1->3)-beta-D-galactosyl-(1->4)-beta-D-xylosyl)-L-seryl-[protein] + UDP-alpha-D-glucuronate = 3-O-(beta-D-GlcA-(1->3)-beta-D-Gal-(1->3)-beta-D-Gal-(1->4)-beta-D-Xyl)-L-seryl-[protein] + UDP + H(+) [RHEA:24168]
Member: GDP-Man:Man3GlcNAc2-PP-dolichol alpha-1,2-mannosyltransferase (EC 2.4.1.131). Genes: Alg11 (STECAR_R10697, A0A7K6WLD3)
  an alpha-D-Man-(1->3)-[alpha-D-Man-(1->6)]-beta-D-Man-(1->4)-beta-D-GlcNAc-(1->4)-alpha-D-GlcNAc-diphospho-di-trans,poly-cis-dolichol + 2 GDP-alpha-D-mannose = an alpha-D-Man-(1->2)-alpha-D-Man-(1->2)-alpha-D-Man-(1->3)-[alpha-D-Man-(1->6)]-beta-D-Man-(1->4)-beta-D-GlcNAc-(1->4)-alpha-D-GlcNAc-diphospho-di-trans,poly-cis-dolichol + 2 GDP + 2 H(+) [RHEA:29523]
Member: dolichyl-P-Man:Man5GlcNAc2-PP-dolichol alpha-1,3-mannosyltransferase (EC 2.4.1.258). Genes: Alg3 (STECAR_R06406, A0A7K6W3V7)
  an alpha-D-Man-(1->2)-alpha-D-Man-(1->2)-alpha-D-Man-(1->3)-[alpha-D-Man-(1->6)]-beta-D-Man-(1->4)-beta-D-GlcNAc-(1->4)-alpha-D-GlcNAc-diphospho-di-trans,poly-cis-dolichol + a di-trans,poly-cis-dolichyl beta-D-mannosyl phosphate = an alpha-D-Man-(1->2)-alpha-D-Man-(1->2)-alpha-D-Man-(1->3)-[alpha-D-Man-(1->3)-alpha-D-Man-(1->6)]-beta-D-Man-(1->4)-beta-D-GlcNAc-(1->4)-alpha-D-GlcNAc-diphospho-di-trans,poly-cis-dolichol + a di-trans,poly-cis-dolichyl phosphate + H(+) [RHEA:29527]
Member: dolichyl-P-Man:Man7GlcNAc2-PP-dolichol alpha-1,6-mannosyltransferase (EC 2.4.1.260). Genes: Alg12 (STECAR_R13151, A0A7K6WHC8)
  an alpha-D-Man-(1->2)-alpha-D-Man-(1->2)-alpha-D-Man-(1->3)-[alpha-D-Man-(1->2)-alpha-D-Man-(1->3)-alpha-D-Man-(1->6)]-beta-D-Man-(1->4)-beta-D-GlcNAc-(1->4)-alpha-D-GlcNAc-diphospho-di-trans,poly-cis-dolichol + a di-trans,poly-cis-dolichyl beta-D-mannosyl phosphate = an alpha-D-Man-(1->2)-alpha-D-Man-(1->2)-alpha-D-Man-(1->3)-[alpha-D-Man-(1->2)-alpha-D-Man-(1->3)-[alpha-D-Man-(1->6)]-alpha-D-Man-(1->6)]-beta-D-Man-(1->4)-beta-D-GlcNAc-(1->4)-alpha-D-GlcNAc-diphospho-di-trans,poly-cis-dolichol + a di-trans,poly-cis-dolichyl phosphate + H(+) [RHEA:29535]
Member: dolichyl-P-Glc:Man9GlcNAc2-PP-dolichol alpha-1,3-glucosyltransferase (EC 2.4.1.267). Genes: Alg6 (STECAR_R05871, A0A7K6WNZ1)
  an alpha-D-Man-(1->2)-alpha-D-Man-(1->2)-alpha-D-Man-(1->3)-[alpha-D-Man-(1->2)-alpha-D-Man-(1->3)-[alpha-D-Man-(1->2)-alpha-D-Man-(1->6)]-alpha-D-Man-(1->6)]-beta-D-Man-(1->4)-beta-D-GlcNAc-(1->4)-alpha-D-GlcNAc-diphospho-di-trans,poly-cis-dolichol + a di-trans,poly-cis-dolichyl beta-D-glucosyl phosphate = an alpha-D-Glc-(1->3)-alpha-D-Man-(1->2)-alpha-D-Man-(1->2)-alpha-D-Man-(1->3)-[alpha-D-Man-(1->2)-alpha-D-Man-(1->3)-[alpha-D-Man-(1->2)-alpha-D-Man-(1->6)]-alpha-D-Man-(1->6)]-beta-D-Man-(1->4)-beta-D-GlcNAc-(1->4)-alpha-D-GlcNAc-diphospho-di-trans,poly-cis-dolichol + a di-trans,poly-cis-dolichyl phosphate + H(+) [RHEA:30635]
Member: glucosylceramide beta-1,4-galactosyltransferase (EC 2.4.1.274). Genes: B4galt5 (STECAR_R03596, A0A7K6W6B0), B4galt6 (STECAR_R00660, A0A7K6W6T0)
  a beta-D-glucosyl-(1<->1')-N-acylsphing-4-enine + UDP-alpha-D-galactose = a beta-D-Gal-(1->4)-beta-D-Glc-(1<->1)-Cer(d18:1(4E)) + UDP + H(+) [RHEA:31495]
Member: protein O-mannose beta-1,4-N-acetylglucosaminyltransferase (EC 2.4.1.312). Genes: Pomgnt2 (STECAR_R11530, A0A7K6W863)
  3-O-(alpha-D-mannosyl)-L-threonyl-[protein] + UDP-N-acetyl-alpha-D-glucosamine = 3-O-(N-acetyl-beta-D-glucosaminyl-(1->4)-alpha-D-mannosyl)-L-threonyl-[protein] + UDP + H(+) [RHEA:37663]
Member: polypeptide N-acetylgalactosaminyltransferase (EC 2.4.1.41). Genes: Galnt14 (STECAR_R04192, A0A7K6VZY4), Galnt2 (STECAR_R02161, A0A7K6W195), Galnt11 (STECAR_R07009, A0A7K6W3N8), Galntl6 (STECAR_R08597, A0A7K6W5Q1), Galnt16 (STECAR_R11404, A0A7K6WTZ5), Galnt7 (STECAR_R14591, A0A7K6WUG6), Galnt6 (STECAR_R00859, A0A7K6WX25), Galnt3 (STECAR_R09021, A0A7K6WYE1), Galnt10 (STECAR_R01925, A0A7K6X0K3)
  L-threonyl-[protein] + UDP-N-acetyl-alpha-D-galactosamine = a 3-O-[N-acetyl-alpha-D-galactosaminyl]-L-threonyl-[protein] + UDP + H(+) [RHEA:52424]
  L-seryl-[protein] + UDP-N-acetyl-alpha-D-galactosamine = a 3-O-[N-acetyl-alpha-D-galactosaminyl]-L-seryl-[protein] + UDP + H(+) [RHEA:23956]
Member: ditrans,polycis-polyprenyl diphosphate synthase [(2E,6E)-farnesyl diphosphate specific] (EC 2.5.1.87). Genes: Nus1 (STECAR_R03802, A0A7K6W7P2)
  n isopentenyl diphosphate + (2E,6E)-farnesyl diphosphate = a di-trans,poly-cis-polyprenyl diphosphate + n diphosphate [RHEA:53008]
Member: dolichyl-phosphate-mannose--protein mannosyltransferase (EC 2.4.1.109). Genes: Pomt1 (STECAR_R02038, A0A7K6VUD1)
  a di-trans,poly-cis-dolichyl beta-D-mannosyl phosphate + L-threonyl-[protein] = 3-O-(alpha-D-mannosyl)-L-threonyl-[protein] + a di-trans,poly-cis-dolichyl phosphate + H(+) [RHEA:53396]
  a di-trans,poly-cis-dolichyl beta-D-mannosyl phosphate + L-seryl-[protein] = 3-O-(alpha-D-mannosyl)-L-seryl-[protein] + a di-trans,poly-cis-dolichyl phosphate + H(+) [RHEA:17377]
Member: D-ribitol-5-phosphate cytidylyltransferase (EC 2.7.7.40). Genes: Ispd (STECAR_R09320, A0A7K6WIM6)
  D-ribose 5-phosphate + CTP + H(+) = CDP-D-ribose + diphosphate [RHEA:53872]
  D-ribulose 5-phosphate + CTP + H(+) = CDP-D-ribulose + diphosphate [RHEA:53612]
  D-ribitol 5-phosphate + CTP + H(+) = CDP-L-ribitol + diphosphate [RHEA:12456]
Member. Genes: Pomgnt1 (STECAR_R04420, A0A7K6WIT6)
  3-O-(alpha-D-mannosyl)-L-threonyl-[protein] + UDP-N-acetyl-alpha-D-glucosamine = 3-O-(N-acetyl-beta-D-glucosaminyl-(1->2)-alpha-D-mannosyl)-L-threonyl-[protein] + UDP + H(+) [RHEA:54128]
Member. Genes: Fut7 (STECAR_R04370, A0A7K6W857)
  an N-acetyl-alpha-neuraminyl-(2->3)-beta-D-galactosyl-(1->4)-N-acetyl-beta-D-glucosaminyl derivative + GDP-beta-L-fucose = an alpha-Neu5Ac-(2->3)-beta-D-Gal-(1->4)-[alpha-L-Fuc-(1->3)]-beta-D-GlcNAc derivative + GDP + H(+) [RHEA:56076]
Member: 4-galactosyl-N-acetylglucosaminide 3-alpha-L-fucosyltransferase (EC 2.4.1.152); 3-galactosyl-N-acetylglucosaminide 4-alpha-L-fucosyltransferase (EC 2.4.1.65). Genes: Fut6 (STECAR_R10314, A0A7K6WQA6)
  an N-acetyl-alpha-neuraminyl-(2->3)-beta-D-galactosyl-(1->4)-N-acetyl-beta-D-glucosaminyl derivative + GDP-beta-L-fucose = an alpha-Neu5Ac-(2->3)-beta-D-Gal-(1->4)-[alpha-L-Fuc-(1->3)]-beta-D-GlcNAc derivative + GDP + H(+) [RHEA:56076]
  a beta-D-galactosyl-(1->4)-N-acetyl-beta-D-glucosaminyl derivative + GDP-beta-L-fucose = a beta-D-galactosyl-(1->4)-[alpha-L-fucosyl-(1->3)]-N-acetyl-beta-D-glucosaminyl derivative + GDP + H(+) [RHEA:14257]
  an alpha-Neu5Ac-(2->3)-beta-D-Gal-(1->4)-beta-D-GlcNAc-(1->3)-beta-D-Gal-(1->4)-[alpha-L-Fuc-(1->3)]-beta-D-GlcNAc derivative + GDP-beta-L-fucose = an alpha-Neu5Ac-(2->3)-beta-D-Gal-(1->4)-[alpha-L-Fuc-(1->3)]-beta-D-GlcNAc-(1->3)-beta-D-Gal-(1->4)-[alpha-L-Fuc-(1->3)]-beta-D-GlcNAc derivative + GDP + H(+) [RHEA:52864]
  beta-D-galactosyl-(1->4)-N-acetyl-D-glucosamine + GDP-beta-L-fucose = beta-D-galactosyl-(1->4)-[alpha-L-fucosyl-(1->3)]-N-acetyl-D-glucosamine + GDP + H(+) [RHEA:62824]
  a beta-D-galactosyl-(1->3)-N-acetyl-beta-D-glucosaminyl derivative + GDP-beta-L-fucose = a beta-D-galactosyl-(1->3)-[alpha-L-fucosyl-(1->4)]-N-acetyl-beta-D-glucosaminyl derivative + GDP + H(+) [RHEA:23628]
  an alpha-Neu5Ac-(2->3)-beta-D-Gal-(1->3)-D-GlcNAc derivative + GDP-beta-L-fucose = an alpha-Neu5Ac-(2->3)-beta-D-Gal-(1->3)-[alpha-L-Fuc-(1->4)]-beta-D-GlcNAc derivative + GDP + H(+) [RHEA:62904]
Member: 4-galactosyl-N-acetylglucosaminide 3-alpha-L-fucosyltransferase (EC 2.4.1.152). Genes: Fut9 (STECAR_R15048, A0A7K6WWY6)
  an N-acetyl-alpha-neuraminyl-(2->3)-beta-D-galactosyl-(1->4)-N-acetyl-beta-D-glucosaminyl derivative + GDP-beta-L-fucose = an alpha-Neu5Ac-(2->3)-beta-D-Gal-(1->4)-[alpha-L-Fuc-(1->3)]-beta-D-GlcNAc derivative + GDP + H(+) [RHEA:56076]
  a beta-D-galactosyl-(1->4)-N-acetyl-beta-D-glucosaminyl derivative + GDP-beta-L-fucose = a beta-D-galactosyl-(1->4)-[alpha-L-fucosyl-(1->3)]-N-acetyl-beta-D-glucosaminyl derivative + GDP + H(+) [RHEA:14257]
  an alpha-Neu5Ac-(2->3)-beta-D-Gal-(1->4)-beta-D-GlcNAc-(1->3)-beta-D-Gal-(1->4)-beta-D-GlcNAc derivative + GDP-beta-L-fucose = an alpha-Neu5Ac-(2->3)-beta-D-Gal-(1->4)-beta-D-GlcNAc-(1->3)-beta-D-Gal-(1->4)-[alpha-L-Fuc-(1->3)]-beta-D-GlcNAc derivative + GDP + H(+) [RHEA:68044]
  a neolactoside nLc4Cer + GDP-beta-L-fucose = a neolactoside III(3)-alpha-Fuc-nLc4Cer + GDP + H(+) [RHEA:48376]
  alpha-N-glycoloylneuraminosyl-(2->3)-beta-D-galactosyl-(1->4)-N-acetyl-beta-D-glucosaminyl-(1->3)-beta-D-galactosyl-(1->4)-N-acetyl-beta-D-glucosaminyl-(1->3)-beta-D-galactosyl-(1->4)-beta-D-glucosyl-(1<->1')-ceramide + GDP-beta-L-fucose = alpha-N-glycoloylneuraminosyl-(2->3)-beta-D-galactosyl-(1->4)-N-acetyl-beta-D-glucosaminyl-(1->3)-beta-D-galactosyl-(1->4)-[alpha-L-fucosyl-(1->3)]-N-acetyl-beta-D-glucosaminyl-(1->3)-beta-D-galactosyl-(1->4)-beta-D-glucosyl-(1<->1')-ceramide + GDP + H(+) [RHEA:48388]
  an alpha-L-Fuc-(1->2)-beta-D-Gal-(1->4)-beta-D-GlcNAc derivative + GDP-beta-L-fucose = an alpha-L-Fuc-(1->2)-beta-D-Gal-(1->4)-[alpha-L-Fuc-(1->3)]-beta-D-GlcNAc derivative + GDP + H(+) [RHEA:77191]
  beta-D-Gal-(1->4)-beta-D-GlcNAc-(1->3)-beta-D-Gal-(1->4)-D-Glc + GDP-beta-L-fucose = beta-D-Gal-(1->4)-[alpha-L-Fuc-(1->3)]-beta-D-GlcNAc-(1->3)-beta-D-Gal-(1->4)-D-Glc + GDP + H(+) [RHEA:77187]
  alpha-D-galactosyl-(1->3)-beta-D-galactosyl-(1->4)-N-acetyl-beta-D-glucosaminyl-(1->3)-beta-D-galactosyl-(1->4)-beta-D-glucosyl-(1<->1')-ceramide + GDP-beta-L-fucose = a neolactoside IV(3)-alpha-Gal,III(3)-alpha-Fuc-nLc4Cer + GDP + H(+) [RHEA:48380]
Member: 4-galactosyl-N-acetylglucosaminide 3-alpha-L-fucosyltransferase (EC 2.4.1.152). Genes: Fut4 (STECAR_R15245, A0A7K6WI74)
  an N-acetyl-alpha-neuraminyl-(2->3)-beta-D-galactosyl-(1->4)-N-acetyl-beta-D-glucosaminyl derivative + GDP-beta-L-fucose = an alpha-Neu5Ac-(2->3)-beta-D-Gal-(1->4)-[alpha-L-Fuc-(1->3)]-beta-D-GlcNAc derivative + GDP + H(+) [RHEA:56076]
  a beta-D-galactosyl-(1->4)-N-acetyl-beta-D-glucosaminyl derivative + GDP-beta-L-fucose = a beta-D-galactosyl-(1->4)-[alpha-L-fucosyl-(1->3)]-N-acetyl-beta-D-glucosaminyl derivative + GDP + H(+) [RHEA:14257]
  an alpha-Neu5Ac-(2->3)-beta-D-Gal-(1->4)-beta-D-GlcNAc-(1->3)-beta-D-Gal-(1->4)-beta-D-GlcNAc derivative + GDP-beta-L-fucose = an alpha-Neu5Ac-(2->3)-beta-D-Gal-(1->4)-beta-D-GlcNAc-(1->3)-beta-D-Gal-(1->4)-[alpha-L-Fuc-(1->3)]-beta-D-GlcNAc derivative + GDP + H(+) [RHEA:68044]
  an alpha-Neu5Ac-(2->3)-beta-D-Gal-(1->4)-beta-D-GlcNAc6S derivative + GDP-beta-L-fucose = an alpha-Neu5Ac-(2->3)-beta-D-Gal-(1->4)-[alpha-L-Fuc-(1->3)]-beta-D-GlcNAc6S derivative + GDP + H(+) [RHEA:62004]
Member. Genes: Uggt1 (STECAR_R02082, A0A7K6WPY0)
  N(4)-(alpha-D-Man-(1->2)-alpha-D-Man-(1->2)-alpha-D-Man-(1->3)-[alpha-D-Man-(1->2)-alpha-D-Man-(1->3)-[alpha-D-Man-(1->2)-alpha-D-Man-(1->6)]-alpha-D-Man-(1->6)]-beta-D-Man-(1->4)-beta-D-GlcNAc-(1->4)-beta-D-GlcNAc)-L-asparaginyl-[protein] (N-glucan mannose isomer 9A1,2,3B1,2,3) + UDP-alpha-D-glucose = N(4)-(alpha-D-Glc-(1->3)-alpha-D-Man-(1->2)-alpha-D-Man-(1->2)-alpha-D-Man-(1->3)-[alpha-D-Man-(1->2)-alpha-D-Man-(1->3)-[alpha-D-Man-(1->2)-alpha-D-Man-(1->6)]-alpha-D-Man-(1->6)]-beta-D-Man-(1->4)-beta-D-GlcNAc-(1->4)-beta-D-GlcNAc)-L-asparaginyl-[protein] + UDP + H(+) [RHEA:61304]
Member: peptide-O-fucosyltransferase (EC 2.4.1.221). Genes: Pofut1 (STECAR_R02135, A0A7K6WGS9)
  L-seryl-[protein] + GDP-beta-L-fucose = 3-O-(alpha-L-fucosyl)-L-seryl-[protein] + GDP + H(+) [RHEA:63644]
  L-threonyl-[protein] + GDP-beta-L-fucose = 3-O-(alpha-L-fucosyl)-L-threonyl-[protein] + GDP + H(+) [RHEA:70491]
Member: peptide-O-fucosyltransferase (EC 2.4.1.221). Genes: Fut11 (STECAR_R00149, A0A7K6W125), Fut10 (STECAR_R08952, A0A7K6WA27)
  L-threonyl-[protein] + GDP-beta-L-fucose = 3-O-(alpha-L-fucosyl)-L-threonyl-[protein] + GDP + H(+) [RHEA:70491]
  L-seryl-[protein] + GDP-beta-L-fucose = 3-O-(alpha-L-fucosyl)-L-seryl-[protein] + GDP + H(+) [RHEA:63644]
Member: polyprenal reductase (EC 1.3.1.94); 3-oxo-5alpha-steroid 4-dehydrogenase (NADP(+)) (EC 1.3.1.22). Genes: Srd5a3 (STECAR_R11669, A0A7K6X106)
  a di-trans,poly-cis-dolichal + NADP(+) = a di-trans,poly-cis-polyprenal + NADPH + H(+) [RHEA:80727]
  17beta-hydroxy-5alpha-androstan-3-one + NADP(+) = testosterone + NADPH + H(+) [RHEA:50820]
  androst-4-ene-3,17-dione + NADPH + H(+) = 5alpha-androstan-3,17-dione + NADP(+) [RHEA:50816]
  a 3-oxo-5alpha-steroid + NADP(+) = a 3-oxo-Delta(4)-steroid + NADPH + H(+) [RHEA:54384]
Other members. Genes: Tmtc4 (STECAR_R01306, A0A7K6VVN3), Alg9 (STECAR_R14222, A0A7K6VXM2), Tmtc1 (STECAR_R02981, A0A7K6W3D7), B4galt3_0 (STECAR_R14128, A0A7K6W3H9), Galnt5 (STECAR_R14628, A0A7K6W4C7), Ddost_0 (STECAR_R09483, A0A7K6W646), Alg8 (STECAR_R14475, A0A7K6W7M1), Ddost_1 (STECAR_R16172, A0A7K6W7Y8), Rpn2 (STECAR_R01264, A0A7K6WAK7), Ostc (STECAR_R06474, A0A7K6WCS9), Galnt9 (STECAR_R01039, A0A7K6WDB3), Pomt2 (STECAR_R06206, A0A7K6WEU1), Galnt1 (STECAR_R09741, A0A7K6WF11), Tmtc3 (STECAR_R10187, A0A7K6WGN3), Dad1 (STECAR_R00021, A0A7K6WH48), Magt1 (STECAR_R13566, A0A7K6WJB4), Ogt (STECAR_R13185, A0A7K6WJB5), Rpn1 (STECAR_R04990, A0A7K6WKP4), Galnt4 (STECAR_R15304, A0A7K6WQD0), Tmtc2 (STECAR_R10330, A0A7K6WS98), Tusc3 (STECAR_R02399, A0A7K6WUC8), Ext1 (STECAR_R04452, A0A7K6WVZ5), Dpm3 (STECAR_R15110, A0A7K6WZH1), Dpm2 (STECAR_R10728, A0A7K6X185)
